Pathway: Pentose and glucuronate interconversions - Moraxella sp. FZFQ2102
KEGG pathway mora00040
Organism: Moraxella sp. FZFQ2102 (Prokaryotes > Bacteria > other Gammaproteobacteria > Moraxella)
The steps and any description are KEGG's general ones. This genome's genes are matched to them by orthology.
Class: Metabolism > Carbohydrate metabolism

## Reactions
UDP-glucose <=> UDP-glucuronate. UDP-glucose + H2O + 2 NAD+ <=> UDP-glucuronate + 2 NADH + 2 H+ (R00286, EC 1.1.1.22). Catalysed by UDPglucose 6-dehydrogenase: NGM44_05745.
D-Glucose 1-phosphate => UDP-glucose. UTP + D-Glucose 1-phosphate <=> Diphosphate + UDP-glucose (R00289, EC 2.7.7.9). Catalysed by UTP--glucose-1-phosphate uridylyltransferase: NGM44_05735.
D-Ribulose 5-phosphate <=> D-Xylulose 5-phosphate (R01529, EC 5.1.3.1). Catalysed by ribulose-phosphate 3-epimerase: rpe (NGM44_00290).
